Organism: Rattus norvegicus (translated from human by orthology)
Modification: phosphorylation
Evidence: text mining, prediction, high-throughput screens or automatic expansion of pathway diagrams; not curated as such by hand; the effect may be indirect

Proteins and sites reported downstream:
1. Akt1: Thr308 [BEL-Large-Corpus; PMID 17883592]; Ser473 [BEL-Large-Corpus; PMID 17883592]
2. Cebpb: Thr189 [Sparser; PMID 28428115]
3. Dab2: Ser725 [Sparser; PMID 33557943]
4. Egfr: Tyr870 [REACH; PMID 19245830]; Tyr1091 [REACH; PMID 28819180]
5. Gsk3b: Ser9 [REACH, Sparser; PMID 14550568, 20016849]
6. Hspb1: Ser15 [Sparser; PMID 16052527, 34516752]; Ser86 [Sparser; PMID 34516752]; Ser90 [Sparser; PMID 16052527]
7. Jun: Ser63 [REACH; PMID 29902535]
8. Mapk1: Thr183 [Sparser; PMID 12096712]; Tyr185 [Sparser; PMID 12096712]
9. Mapkapk2: Thr320 [Sparser; PMID 34516752]
10. Msn: Thr558 [REACH, Sparser; PMID 10491398, 8537411, 9456324]
11. Mtor: Ser2448 [Sparser; PMID 23291002]
12. Ncf1: Ser304 [Sparser; PMID 33691478]; Ser329 [Sparser; PMID 33691478]
13. Nfkbia: Ser32 [Sparser; PMID 28428115]
14. Nos3: Thr494 [REACH, Sparser; PMID 17651694, 35300809]; Ser1176 [REACH, Sparser; PMID 17466390, 18687367, 21741389, 35300809]; Ser1178 [REACH, Sparser; PMID 17210830, 17466390, 19064814]
15. Pak1: Ser144 [Sparser; PMID 19359598]; Thr422 [Sparser; PMID 19359598]
16. Pla2g4a: Ser505 [BEL-Large-Corpus, Sparser; PMID 12742226, 9468497]; Ser727 [BEL-Large-Corpus; PMID 9468497]
17. Ppp1r12a: Thr697 [REACH; PMID 11509551]; Thr855 [REACH; PMID 17651694]
18. Prkcd: Tyr311 [Sparser; PMID 19591825, 30917487]
19. Prkd1: Ser744 [Sparser; PMID 16814111]; Ser748 [REACH, Sparser; PMID 16814111]; Ser916 [Sparser; PMID 21527521]
20. Ptk2: Tyr397 [BEL-Large-Corpus, REACH, Sparser; PMID 18973762, 19917775, 21640127, 29969688]; Tyr576 [BEL-Large-Corpus, REACH, Sparser; PMID 18973762, 19917775, 21640127, 29969688]; Tyr928 [BEL-Large-Corpus, Sparser; PMID 18973762, 29969688]
21. Rela: Ser535 [REACH; PMID 21670231, 31054328]
22. Rgs18: Ser218 [REACH; PMID 25405900]
23. Snap23: Thr24 [REACH; PMID 12930825]; Ser160 [REACH; PMID 12930825]
24. Src: Tyr419 [REACH, Sparser; PMID 32257395]; Tyr530 [REACH; PMID 21670231]
25. Vasp: Ser154 [REACH, RLIMS-P; PMID 16197368, 27746688]; Ser236 [REACH; PMID 27746688]

Upstream protein: A6HND0